DNA replication in Hyaloscypha variabilis F

Class: Genetic information processing. Proteins placed by automatic annotation (unreviewed entries).

Member: ribonucleoside-diphosphate reductase (EC 1.17.4.1). Genes: L207DRAFT_549536 (A0A2J6QUU7), L207DRAFT_540696 (A0A2J6S5B6)
  a 2'-deoxyribonucleoside 5'-diphosphate + [thioredoxin]-disulfide + H2O = a ribonucleoside 5'-diphosphate + [thioredoxin]-dithiol [RHEA:23252]
